Phospholipid metabolism in Proteus myxofaciens ATCC 19692

Class: Lipid metabolism. Proteins placed by automatic annotation (unreviewed entries).

Member: acyl phosphate:glycerol-3-phosphate acyltransferase (EC 2.3.1.275). Genes: plsY (M983_1183, A0A198G9E7)
  an acyl phosphate + sn-glycerol 3-phosphate = a 1-acyl-sn-glycero-3-phosphate + phosphate [RHEA:34075]
Member: phosphate acyltransferase (EC 2.3.1.274). Genes: plsX (M983_2937, A0A198FDP1)
  a fatty acyl-[ACP] + phosphate = an acyl phosphate + holo-[ACP] [RHEA:42292]
